MapMan bin: Solute transport > primary active transport > P-type ATPase superfamily > P4 family > phospholipid flippase complex > regulatory component ALIS
Species: Lactuca sativa
Database: MapMan bin assignment (PLAZA 5.0)
Identifier: 24.1.2.4.1.2
Parent bin: Solute transport > primary active transport > P-type ATPase superfamily > P4 family > phospholipid flippase complex

Genes assigned to this bin (7):
- Lsat_1_v5_gn_1_91820
- Lsat_1_v5_gn_2_100200
- Lsat_1_v5_gn_3_16240
- Lsat_1_v5_gn_3_67441
- Lsat_1_v5_gn_7_110961
- Lsat_1_v5_gn_7_69161
- Lsat_1_v5_gn_8_161180
